Gut microbiome atlas model msp_0966: Starch and sucrose metabolism
Organism: unclassified Clostridiales 4 (metagenomic species pangenome msp_0966)
13 reactions.
The model file names no subsystems; reactions are grouped by the subsystem or pathway that their identifiers have in BiGG, VMH, KEGG or MetaCyc, so a group may be only a fragment of its pathway.

1. beta-D-Glucoside glucohydrolase (rxn00020), EC 3.2.1.21
   H2O + CELB → 2 beta-D-Glucose  (cytosol)

2. 1,4-beta-D-Glucan glucohydrolase (rxn00222), EC 3.2.1.74, 3.2.1.21
   H2O + CELB → 2 D-Glucose  (cytosol)

3. Cellobiose:orthophosphate alpha-D-glucosyltransferase (rxn00698), EC 2.4.1.20
   Phosphate + H+ + CELB ⇌ D-Glucose + Glucose-1-phosphate  (cytosol)

4. Amylomaltase (maltotriose) (rxn08126), EC 2.4.1.25
   Maltose + Amylotriose ⇌ D-Glucose + Maltotetraose  (cytosol)

5. Amylomaltase (maltotetraose) (rxn08127), EC 2.4.1.25
   Maltose + Maltotetraose ⇌ D-Glucose + Maltopentaose  (cytosol)

6. Amylomaltase (maltopentaose) (rxn08128), EC 2.4.1.25
   Maltose + Maltopentaose ⇌ D-Glucose + Maltohexaose  (cytosol)

7. ATP:alpha-D-glucose-1-phosphate adenyltransferase (rxn00695), EC 2.7.7.27
   ATP + Glucose-1-phosphate ⇌ PPi + ADPglucose  (cytosol)

8. 1,4-alpha-D-Glucan:orthophosphate alpha-D-glucosyltransferase (rxn06096), EC 2.4.1.1
   Phosphate + H+ + Starch ⇌ Glucose-1-phosphate + Amylose  (cytosol)

9. beta-D-Glucose 1-phosphate 1,6-phosphomutase (rxn01967), EC 5.4.2.6
   beta-D-Glucose 1-phosphate ⇌ beta-D-Glucose 6-phosphate  (cytosol)

10. Cyclomaltodextrin dextrin-hydrolase (decyclizing) (rxn06316), EC 3.2.1.54
   H2O + Cyclomaltodextrin → Maltodextrin  (cytosol)

11. D-Glucoside glucohydrolase (rxn06403), EC 3.2.1.21
   H2O + D-Glucoside → D-Glucose + ROH  (cytosol)

12. 1,4-alpha-D-Glucan maltohydrolase (rxn06097), EC 3.2.1.2
   Starch → 4 D-Glucose + Maltose  (cytosol)

13. alpha-D-Glucoside glucohydrolase (rxn00022), EC 3.2.1.20
   H2O + Maltose → 2 D-Glucose  (cytosol)